Organism: Ignicoccus islandicus DSM 13165. Proteins placed by automatic annotation (unreviewed entries).

Member: fructose-bisphosphatase (EC 3.1.3.11); fructose-bisphosphate aldolase (EC 4.1.2.13). Genes: fbp (EYM_00820, A0A0U3FM07)
  beta-D-fructose 1,6-bisphosphate + H2O = beta-D-fructose 6-phosphate + phosphate [RHEA:11064]
  beta-D-fructose 1,6-bisphosphate = D-glyceraldehyde 3-phosphate + dihydroxyacetone phosphate [RHEA:14729]
Member: pyruvate, water dikinase (EC 2.7.9.2). Genes: EYM_04745 (A0A0U3FQR1)
  pyruvate + ATP + H2O = phosphoenolpyruvate + AMP + phosphate + 2 H(+) [RHEA:11364]
Member: triose-phosphate isomerase (EC 5.3.1.1). Genes: tpiA (EYM_07515, A0A0U2U7F3)
  D-glyceraldehyde 3-phosphate = dihydroxyacetone phosphate [RHEA:18585]

Pathway: gluconeogenesis (carbohydrate biosynthesis) in Ignicoccus islandicus DSM 13165.
